PKN1: predicted functional interactions
Reactome functional interaction network. Organism: Homo sapiens.

PKN1 has a predicted functional interaction (classifier score) with AKT1 (0.93), ASH2L (0.94), CCNT2 (0.92), CDC42 (0.90), CDK6 (0.88), HDAC5 (0.89), KMT2A (0.91), MAPK11 (0.92), MAPK12 (0.92), MAPK14 (0.93), MAPK9 (0.92), PAK1 (0.90), PKN2 (0.88), PPM1G (0.92), PTPRD (0.88), RAC3 (0.89), RBBP5 (0.91), RPA1 (0.89).